# Amino sugar and nucleotide sugar metabolism - Neoundibacterium piscinae
KEGG pathway upi00520
Organism: Neoundibacterium piscinae (Prokaryotes > Bacteria > Betaproteobacteria > Neoundibacterium)
Derived from the reference map by orthology, which does not show that the pathway is active here.
Class: Metabolism > Glycan biosynthesis and metabolism

UDP-MurNAc biosynthesis, Fru-6P => UDP-MurNAc (module M00995, complete in this genome)
1) D-Fructose 6-phosphate => D-Glucosamine 6-phosphate. L-Glutamine + D-Fructose 6-phosphate <=> L-Glutamate + D-Glucosamine 6-phosphate (R00768, EC 2.6.1.16). Catalysed by glutamine---fructose-6-phosphate transaminase (isomerizing): glmS (EJG51_013525), EJG51_017845.
2) D-Glucosamine 6-phosphate <=> alpha-D-Glucosamine 1-phosphate. alpha-D-Glucosamine 1-phosphate <=> D-Glucosamine 6-phosphate (R02060, EC 5.4.2.10). Catalysed by phosphoglucosamine mutase: glmM (EJG51_002655).
3) alpha-D-Glucosamine 1-phosphate => N-Acetyl-alpha-D-glucosamine 1-phosphate. Acetyl-CoA + alpha-D-Glucosamine 1-phosphate <=> CoA + N-Acetyl-alpha-D-glucosamine 1-phosphate (R05332, EC 2.3.1.157). Catalysed by bifunctional UDP-N-acetylglucosamine pyrophosphorylase / glucosamine-1-phosphate N-acetyltransferase: glmU (EJG51_010670).
4) N-Acetyl-alpha-D-glucosamine 1-phosphate => UDP-N-acetyl-alpha-D-glucosamine. UTP + N-Acetyl-alpha-D-glucosamine 1-phosphate <=> Diphosphate + UDP-N-acetyl-alpha-D-glucosamine (R00416, EC 2.7.7.23). Catalysed by bifunctional UDP-N-acetylglucosamine pyrophosphorylase / glucosamine-1-phosphate N-acetyltransferase: glmU.
5) UDP-N-acetyl-alpha-D-glucosamine => UDP-N-acetyl-3-(1-carboxyvinyl)-D-glucosamine. Phosphoenolpyruvate + UDP-N-acetyl-alpha-D-glucosamine <=> UDP-N-acetyl-3-(1-carboxyvinyl)-D-glucosamine + Orthophosphate (R00660, EC 2.5.1.7). Catalysed by UDP-N-acetylglucosamine 1-carboxyvinyltransferase: murA (EJG51_014690).
6) UDP-N-acetyl-3-(1-carboxyvinyl)-D-glucosamine => UDP-N-acetylmuramate. UDP-N-acetylmuramate + NAD+ <=> UDP-N-acetyl-3-(1-carboxyvinyl)-D-glucosamine + NADH + H+ (R03191, EC 1.3.1.98). Catalysed by UDP-N-acetylmuramate dehydrogenase: murB (EJG51_018825). Alternatively: UDP-N-acetylmuramate + NADP+ <=> UDP-N-acetyl-3-(1-carboxyvinyl)-D-glucosamine + NADPH + H+ (R03192, EC 1.3.1.98). Catalysed by UDP-N-acetylmuramate dehydrogenase: murB.

UDP-MurNAc biosynthesis, anhMurNAc => UDP-MurNAc (module M00996, complete in this genome)
1) 1,6-Anhydro-N-acetyl-beta-muramate => N-Acetylmuramic acid 6-phosphate. ATP + 1,6-Anhydro-N-acetyl-beta-muramate + H2O <=> ADP + N-Acetylmuramic acid 6-phosphate (R12755, EC 2.7.1.170). Catalysed by anhydro-N-acetylmuramic acid kinase: EJG51_015720.
2) N-Acetylmuramic acid 6-phosphate => N-Acetylmuramate. N-Acetylmuramic acid 6-phosphate + H2O <=> N-Acetylmuramate + Orthophosphate (R11785, EC 3.1.3.105). Catalysed by N-acetyl-D-muramate 6-phosphate phosphatase: EJG51_016360.
3) N-Acetylmuramate => N-Acetylmuramic acid alpha-1-phosphate. N-Acetylmuramate + ATP <=> N-Acetylmuramic acid alpha-1-phosphate + ADP (R11024, EC 2.7.1.221). Catalysed by N-acetylmuramate 1-kinase: EJG51_016130.
4) N-Acetylmuramic acid alpha-1-phosphate => UDP-N-acetylmuramate. N-Acetylmuramic acid alpha-1-phosphate + UTP <=> UDP-N-acetylmuramate + Diphosphate (R11025, EC 2.7.7.99). Catalysed by N-acetyl-alpha-D-muramate 1-phosphate uridylyltransferase: EJG51_016125.

UDP-Glc biosynthesis, Glc => UDP-Glc (module M00549, complete in this genome)
1) alpha-D-Glucose => alpha-D-Glucose 6-phosphate. ATP + alpha-D-Glucose <=> ADP + alpha-D-Glucose 6-phosphate (R01786, EC 2.7.1.2). Catalysed by glucokinase: EJG51_007175, glk (EJG51_007180).
2) alpha-D-Glucose 6-phosphate <=> D-Glucose 1-phosphate. D-Glucose 1-phosphate <=> alpha-D-Glucose 6-phosphate (R00959, EC 5.4.2.2). Catalysed by phosphomannomutase / phosphoglucomutase: EJG51_016680.
3) D-Glucose 1-phosphate <=> UDP-glucose. UTP + D-Glucose 1-phosphate <=> Diphosphate + UDP-glucose (R00289, EC 2.7.7.9). Catalysed by UTP---glucose-1-phosphate uridylyltransferase: EJG51_006180.

GDP-Man biosynthesis, Fru-6P => GDP-Man (module M01000, complete in this genome)
1) D-Fructose 6-phosphate <=> D-Mannose 6-phosphate. D-Mannose 6-phosphate <=> D-Fructose 6-phosphate (R00772, EC 5.3.1.8). Catalysed by mannose-1-phosphate guanylyltransferase / mannose-6-phosphate isomerase: EJG51_006175.
2) D-Mannose 6-phosphate <=> D-Mannose 1-phosphate (R01818, EC 5.4.2.8). Catalysed by phosphomannomutase / phosphoglucomutase: EJG51_016680.
3) D-Mannose 1-phosphate <=> GDP-mannose. GTP + D-Mannose 1-phosphate <=> Diphosphate + GDP-mannose (R00885, EC 2.7.7.13). Catalysed by mannose-1-phosphate guanylyltransferase / mannose-6-phosphate isomerase: EJG51_006175.

UDP-Xyl/L-Ara biosynthesis, UDP-Glc => UDP-Xyl => UDP-L-Ala (module M00997, partly present)
1) UDP-glucose => UDP-glucuronate. UDP-glucose + H2O + 2 NAD+ <=> UDP-glucuronate + 2 NADH + 2 H+ (R00286, EC 1.1.1.22). Catalysed by UDPglucose 6-dehydrogenase: EJG51_010195, EJG51_016425.
2) UDP-glucuronate => UDP-D-xylose. UDP-glucuronate <=> UDP-D-xylose + CO2 (R01384, EC 4.1.1.35). Catalysed by UDP-glucuronate decarboxylase: EJG51_010200.
3) UDP-D-xylose <=> UDP-L-arabinose. Reaction R01473. No gene is listed for this step.

Further reactions
  UDP-glucose <=> UDP-alpha-D-galactose (R00291, EC 5.1.3.2). Catalysed by UDP-glucose 4-epimerase: galE (EJG51_006185).
  UDP-N-acetyl-alpha-D-glucosamine <=> UDP-N-acetyl-D-galactosamine (R00418, EC 5.1.3.7). Catalysed by UDP-N-acetylglucosamine/UDP-N-acetyl-alpha-D-glucosaminouronate 4-epimerase: EJG51_013370.
  UDP-N-acetyl-alpha-D-glucosamine <=> UDP-N-acetyl-D-mannosamine (R00420, EC 5.1.3.14). Catalysed by UDP-N-acetylglucosamine 2-epimerase (non-hydrolysing): wecB (EJG51_001975), wecB (EJG51_006195), wecB (EJG51_012525).
  N-Acetyl-D-mannosamine => N-Acetyl-D-mannosamine 6-phosphate. ATP + N-Acetyl-D-mannosamine <=> ADP + N-Acetyl-D-mannosamine 6-phosphate (R02705, EC 2.7.1.60). Catalysed by N-acylmannosamine kinase: EJG51_013680.
  N-Acetyl-D-glucosamine 6-phosphate => D-Glucosamine 6-phosphate. N-Acetyl-D-glucosamine 6-phosphate + H2O <=> D-Glucosamine 6-phosphate + Acetate (R02059, EC 3.5.1.25). Catalysed by N-acetylglucosamine-6-phosphate deacetylase: nagA (EJG51_017840).
  N-Acetyl-D-glucosamine => N-Acetyl-alpha-D-glucosamine 1-phosphate. N-Acetyl-D-glucosamine + ATP <=> N-Acetyl-alpha-D-glucosamine 1-phosphate + ADP (R08968, EC 2.7.1.162, 2.7.1.-). Catalysed by N-acetylmuramate 1-kinase: EJG51_016130.
  D-Glucosamine => D-Glucosamine 6-phosphate. ATP + D-Glucosamine <=> ADP + D-Glucosamine 6-phosphate (R01961, EC 2.7.1.8). Catalysed by glucosamine kinase: EJG51_017830.
  Chitosan => D-Glucosaminide. Chitosan + H2O <=> D-Glucosaminide + Chitosan (R02833, EC 3.2.1.132). Catalysed by chitosanase: EJG51_013730.
  Chitobiose => N-Acetyl-D-glucosamine. Chitobiose + H2O <=> 2 N-Acetyl-D-glucosamine (R00022, EC 3.2.1.52). Catalysed by beta-N-acetylhexosaminidase: EJG51_017865.
  alpha-D-Glucose 6-phosphate <=> beta-D-Fructose 6-phosphate (R02740, EC 5.3.1.9). Catalysed by glucose-6-phosphate isomerase: pgi (EJG51_006700), pgi (EJG51_016155).
  alpha-D-Glucose 6-phosphate <=> D-Fructose 6-phosphate (R13199, EC 5.3.1.9). Catalysed by glucose-6-phosphate isomerase: pgi.
  D-Glucose 1-phosphate => dTDP-glucose. dTTP + D-Glucose 1-phosphate <=> Diphosphate + dTDP-glucose (R02328, EC 2.7.7.24). Catalysed by glucose-1-phosphate thymidylyltransferase: rfbA (EJG51_010170).
  D-Mannose => D-Mannose 6-phosphate. Protein N(pi)-phospho-L-histidine + D-Mannose <=> Protein histidine + D-Mannose 6-phosphate (R02630, EC 2.7.1.191). Catalysed by mannose PTS system EIIA component: EJG51_010340.

Modules complete in this genome
  UDP-Glc biosynthesis, Glc => UDP-Glc (M00549)
  UDP-GlcNAc biosynthesis, prokaryotes, Fru-6P => UDP-GlcNAc (M00909)
  UDP-MurNAc biosynthesis, Fru-6P => UDP-MurNAc (M00995)
  UDP-MurNAc biosynthesis, anhMurNAc => UDP-MurNAc (M00996)
  GDP-Man biosynthesis, Fru-6P => GDP-Man (M01000)
